# Fructose and mannose metabolism - Clavibacter seminis
KEGG pathway csei00051
Organism: Clavibacter seminis (Prokaryotes > Bacteria > Actinomycetota > Clavibacter)
The steps and any description are KEGG's general ones. This genome's genes are matched to them by orthology.
Only part of this genome's gene assignments is listed here.
Class: Metabolism > Carbohydrate metabolism

GDP-Man biosynthesis, Fru-6P => GDP-Man (module M01000, complete in this genome)
Step 1: D-Fructose 6-phosphate <=> D-Mannose 6-phosphate. D-Mannose 6-phosphate <=> D-Fructose 6-phosphate (R00772, EC 5.3.1.8). Catalysed by mannose-6-phosphate isomerase: manA (KYT88_05330).
Step 2: D-Mannose 6-phosphate <=> D-Mannose 1-phosphate (R01818, EC 5.4.2.8). Catalysed by phosphomannomutase: KYT88_05135.
Step 3: D-Mannose 1-phosphate => GDP-mannose. GTP + D-Mannose 1-phosphate <=> Diphosphate + GDP-mannose (R00885, EC 2.7.7.13). Catalysed by mannose-1-phosphate guanylyltransferase: KYT88_05065.

Further reactions
GDP-mannose => GDP-4-dehydro-6-deoxy-D-mannose. GDP-mannose <=> GDP-4-dehydro-6-deoxy-D-mannose + H2O (R00888, EC 4.2.1.47). Catalysed by GDPmannose 4,6-dehydratase: gmd (KYT88_08295).
D-Fructose 6-phosphate => D-Fructose 1,6-bisphosphate. ATP + D-Fructose 6-phosphate <=> ADP + D-Fructose 1,6-bisphosphate (R00756, EC 2.7.1.11). Catalysed by ATP-dependent phosphofructokinase / diphosphate-dependent phosphofructokinase: KYT88_02935.
D-Fructose 1,6-bisphosphate => D-Fructose 6-phosphate. D-Fructose 1,6-bisphosphate + H2O <=> D-Fructose 6-phosphate + Orthophosphate (R00762, EC 3.1.3.11). Catalysed by fructose-1,6-bisphosphatase II: glpX (KYT88_14245).
D-Fructose 6-phosphate <=> D-Fructose 1,6-bisphosphate. Diphosphate + D-Fructose 6-phosphate <=> Orthophosphate + D-Fructose 1,6-bisphosphate (R00764, EC 2.7.1.90). Catalysed by ATP-dependent phosphofructokinase / diphosphate-dependent phosphofructokinase: KYT88_02935.
D-Fructose 1,6-bisphosphate <=> D-Glyceraldehyde 3-phosphate. D-Fructose 1,6-bisphosphate <=> Glycerone phosphate + D-Glyceraldehyde 3-phosphate (R01068, EC 4.1.2.13). Catalysed by fructose-bisphosphate aldolase, class II: fbaA (KYT88_11585).
D-Glyceraldehyde 3-phosphate <=> Glycerone phosphate (R01015, EC 5.3.1.1). Catalysed by triosephosphate isomerase (TIM): KYT88_03905, tpiA (KYT88_09060).
D-Fructose 1-phosphate <=> Glycerone phosphate + D-Glyceraldehyde (R02568, EC 4.1.2.13). Catalysed by fructose-bisphosphate aldolase, class II: fbaA.
alpha-D-Glucose <=> D-Fructose (R00878, EC 5.3.1.5). Catalysed by xylose isomerase: xylA (KYT88_04545).

Modules complete in this genome
GDP-Man biosynthesis, Fru-6P => GDP-Man (M01000)
